Protein lipoylation via exogenous pathway in Vibrio furnissii

Class: Protein modification. Proteins placed by automatic annotation (unreviewed entries).

Sub-pathway: protein N(6)-(lipoyl)lysine from lipoate
Step 1 of 2: lipoate--protein ligase (EC 6.3.1.20). Genes: lplA (AMR76_04960, A0A0Q2SHC3)
  L-lysyl-[lipoyl-carrier protein] + (R)-lipoate + ATP = N(6)-[(R)-lipoyl]-L-lysyl-[lipoyl-carrier protein] + AMP + diphosphate + H(+) [RHEA:49288]
